Organism: Magnolia biondii
Source: MapMan bin assignment (PLAZA 5.0)

Genes assigned to this bin (1):
- MBI06_g26561_MAGBIO

MapMan bin: Cell cycle organisation > DNA replication > preinitiation > MCM replicative DNA helicase complex > component MCM6
Identifier: 13.2.1.2.5
Parent bin: Cell cycle organisation > DNA replication > preinitiation > MCM replicative DNA helicase complex
